L-isoleucine biosynthesis in Desulfonatronum thiosulfatophilum

Class: Amino-acid biosynthesis. Proteins placed by automatic annotation (unreviewed entries).

Sub-pathway: 2-oxobutanoate from pyruvate
Step 1 of 3: (R)-citramalate synthase (EC 2.3.3.21). Genes: SAMN05660653_02070 (A0A1G6DD53)
  pyruvate + acetyl-CoA + H2O = (3R)-citramalate + CoA + H(+) [RHEA:19045]

Sub-pathway: L-isoleucine from 2-oxobutanoate
Step 1 of 4: acetolactate synthase (EC 2.2.1.6). Genes: SAMN05660653_00987 (A0A1G6BJF0), SAMN05660653_01244 (A0A1G6BZN9), SAMN05660653_01243 (A0A1G6BZQ6)
  2 pyruvate + H(+) = (2S)-2-acetolactate + CO2 [RHEA:25249]
Step 2 of 4: ketol-acid reductoisomerase (NADP(+)) (EC 1.1.1.86); ketol-acid reductoisomerase [NAD(P)(+)] (EC 1.1.1.383). Genes: ilvC (SAMN05660653_01242, A0A1G6BZS4)
  (2R)-2,3-dihydroxy-3-methylbutanoate + NADP(+) = (2S)-2-acetolactate + NADPH + H(+) [RHEA:22068]
  (2R,3R)-2,3-dihydroxy-3-methylpentanoate + NADP(+) = (S)-2-ethyl-2-hydroxy-3-oxobutanoate + NADPH + H(+) [RHEA:13493]
Step 3 of 4: dihydroxy-acid dehydratase (EC 4.2.1.9). Genes: ilvD (SAMN05660653_00866, A0A1G6BBG6)
  (2R)-2,3-dihydroxy-3-methylbutanoate = 3-methyl-2-oxobutanoate + H2O [RHEA:24809]
  (2R,3R)-2,3-dihydroxy-3-methylpentanoate = (S)-3-methyl-2-oxopentanoate + H2O [RHEA:27694]
Step 4 of 4: branched-chain-amino-acid transaminase (EC 2.6.1.42). Genes: SAMN05660653_02529 (A0A1G6E1L5)
  L-isoleucine + 2-oxoglutarate = (S)-3-methyl-2-oxopentanoate + L-glutamate [RHEA:24801]
  L-valine + 2-oxoglutarate = 3-methyl-2-oxobutanoate + L-glutamate [RHEA:24813]
  L-leucine + 2-oxoglutarate = 4-methyl-2-oxopentanoate + L-glutamate [RHEA:18321]
